Tyrosine-protein kinase BTK with Phosphate (Tyrosine-protein kinase BTK, Btk, UniProt Q61365)

Organism: Mus musculus
Cofactors: Phosphate
EC: 2.7.10.2

Regulation
Tyrosine-protein kinase SYK with Phosphate activates (+) Tyrosine-protein kinase BTK with Phosphate

Function
Non-receptor tyrosine kinase indispensable for B lymphocyte development, differentiation and signaling. Binding of antigen to the B-cell antigen receptor (BCR) triggers signaling that ultimately leads to B-cell activation. After BCR engagement and activation at the plasma membrane, phosphorylates PLCG2 at several sites, igniting the downstream signaling pathway through calcium mobilization, followed by activation of the protein kinase C (PKC) family members. PLCG2 phosphorylation is performed in close cooperation with the adapter protein B-cell linker protein BLNK. BTK acts as a platform to bring together a diverse array of signaling proteins and is implicated in cytokine receptor signaling pathways. Plays an important role in the function of immune cells of innate as well as adaptive immunity, as a component of the Toll-like receptors (TLR) pathway. The TLR pathway acts as a primary surveillance system for the detection of pathogens and are crucial to the activation of host defense. Especially, is a critical molecule in regulating TLR9 activation in splenic B-cells. Within the TLR pathway, induces tyrosine phosphorylation of TIRAP which leads to TIRAP degradation. BTK plays also a critical role in transcription regulation. Induces the activity of NF-kappa-B, which is involved in regulating the expression of hundreds of genes. BTK is involved on the signaling pathway linking TLR8 and TLR9 to NF-kappa-B. Transiently phosphorylates transcription factor GTF2I on tyrosine residues in response to BCR. GTF2I then translocates to the nucleus to bind regulatory enhancer elements to modulate gene expression. ARID3A and NFAT are other transcriptional target of BTK. BTK is required for the formation of functional ARID3A DNA-binding complexes. There is however no evidence that BTK itself binds directly to DNA. BTK has a dual role in the regulation of apoptosis.